Organism: Elaeis guineensis
Source: MapMan bin assignment (PLAZA 5.0)

Genes assigned to this bin (5):
p5.00_sc00005_p0074, p5.00_sc00027_p0031, p5.00_sc00037_p0006, p5.00_sc00080_p0034, p5.00_sc00487_p0006

MapMan bin: Chromatin organisation > post-translational histone modification > PRC1 bifunctional histone ubiquitination and methylation reader complex > associated factors > methylation reader (SHL/EBS)
Identifier: 12.3.6.2.1
Parent bin: Chromatin organisation > post-translational histone modification > PRC1 bifunctional histone ubiquitination and methylation reader complex > associated factors
